# Carbohydrate metabolism > trehalose metabolism > trehalose-6-phosphate synthase

Organism: Anthoceros agrestis
Source: MapMan bin assignment (PLAZA 5.0)

Genes assigned to this bin (1):
- AagrBONN_evm.TU.Sc2ySwM_117.2167

Identifier: 3.3.1
Parent bin: Carbohydrate metabolism > trehalose metabolism
